purine deoxyribonucleosides salvage

Organism: Eutrema salsugineum
Source: EsalsugineumCyc enzyme list, placed on PMN pathways by enzyme name (computationally predicted pathway/genome database)

Identifier: PWY-7224
Pathway class: Metabolic Clusters; Purine Nucleotide Salvage
Evidence in the reference record: experimental

Summary (from the reference record of this pathway):
General Background Deoxyribonucleotides are synthesised de novo at the diphosphate level through reduction of the 2’-hydroxyl group of the corresponding ribonucleotides (see adenosine deoxyribonucleotides de novo biosynthesis II and guanosine deoxyribonucleotides de novo biosynthesis II). This reduction is mediated by the key enzyme ribonucleoside-diphosphate reductase. The de novo synthesis of ribonucleotides is very expensive, and organisms have adapted to salvage potential precursors from their environment. Since nucleotides can not be imported into the cell due to the negative charge of the phosphate groups, salvage is limited to free bases and nucleosides. Salvage is very important for many types of organisms and cells. It has been shown that in quiescent or terminally differentiated mammalian cells, resting in the G0 phase, ribonucleotide reductase is not produced due to a block during transcription and the cells rely on salvage for deoxyribonucleotides for DNA repair [PMID 3044582, 1696835]. Similarly, the salvage pathway is the sole provider of deoxyribonucleotides to be used in DNA repair or mitochondrial DNA replication in G1 cells. The deoxyribonucleosides enter through the cell membrane by facilitated diffusion via a low affinity, high capacity, non-concentrative nucleoside carrier protein with a wide specificity, possessed by almost all animal cells [PMID 3048401]. The next step in the salvage pathway is the phosphorylation of the nucleosides to monophosphates. Once phosphorylation occurs, the nucleotides are trapped intracellularly due to their negative charge. About This Pathway The salvage of purine deoxynucleosides to deoxynucleotides is common, but not universal. For example, the yeast Saccharomyces cerevisiae does not have the enzymes that phosphorylate purine deoxynucleosides to deoxynucleoside monophopsphates, and thus is not able to utilize this salvage pathway. Mammalian cells contain four principal nucleoside kinase salvage enzymes, namely deoxycytidine kinase (DCK, EC 2.7.1.74), thymidine kinases 1 and 2 (TK1 and TK2, EC 2.7.1.21), and deoxyguanosine kinase (DGUOK, EC 2.7.1.113). In addition, adenosine kinase (ADK, EC 2.7.1.20) should also be considered a deoxyribonucleoside salvage enzyme, because it is can phosphorylate 2'-deoxyadenosine, although with much lower efficiency that the other enzymes [PMID 7494863]. The phosphorylation of purine deoxyribonucleosides in mammalian cells is mediated predominantly by two of these enzymes, the cytosolic deoxycytidine kinase (DCK) and the mitochondrial deoxyguanosine kinase (DGUOK). The mitochondrial deoxyguanosine kinase is responsible for phosphorylation of purine deoxyribonucleosides in the mitochondrial matrix. It phosphorylate 2'-deoxyguanosine and 2'-deoxyinosine with high affinity (Km < 25 μM) and 2'-deoxyadenosine with lower affinity (Km > 60 μM) [PMID 6295492]. Despite of its name, deoxycytidine kinase catalyzes the phosphorylation of not only 2'-deoxycytidine but also 2'-deoxyadenosine and 2'-deoxyguanosine [PMID 3030413, 7494863]. The enzyme can utilize either ATP or UTP as phosphoryl donors, and based on comparison of in vitro kinetic data of cytarabine phosphorylation by both compounds it has been suggested that UTP is the in vivo relevant donor [PMID 2021937, 1406603]. While there do not appear to exist dedicated enzymes that catalyze the phosphorylation of deoxyribonucleoside 5'-monophosphates to the diphosphate form, the enzymes that catalyze the phosphorylation of ribonucleoside monophosphates, namely adenylate kinase (EC 2.7.4.3) and guanylate kinase (EC 2.7.4.8), appear to also catalyze the reaction with the deoxynucleotides in all species studied so far [PMID 11008000]. Once the diphosphate forms are generated, they are phosphorylated to the triphosphate forms by the broad-substrate range nucleoside-diphosphate kinase (EC 2.7.4.6) [PMID 1659321, 12009894].

Reaction steps:
1. 2'-deoxyadenosine + ATP => H+ + dAMP + ADP (EC 2.7.1.74, 2.7.1.76, 2.7.1.145; DEOXYADENOSINE-KINASE-RXN)
   enzyme: 2'-deoxyadenosine kinase, encoded by THHALV10018309M.G
2. ATP + dAMP => ADP + dADP (EC 2.7.4.13, 2.7.4.11; DEOXYADENYLATE-KINASE-RXN)
   no enzyme is linked to this step in the database
3. ATP + dADP => ADP + dATP (EC 2.7.4.6; DADPKIN-RXN)
   no enzyme is linked to this step in the database
4. 2'-deoxyguanosine + ATP => H+ + dGMP + ADP (EC 2.7.1.74, 2.7.1.113, 2.7.1.145; DEOXYGUANOSINE-KINASE-RXN)
   enzyme: 2'-deoxyguanosine kinase, encoded by THHALV10018309M.G
5. ATP + dGMP <=> ADP + dGDP (EC 2.7.4.13, 2.7.4.12; GMKALT-RXN)
   enzyme: deoxyguanylate kinase, encoded by THHALV10014606M.G
6. ATP + dGDP => ADP + dGTP (EC 2.7.4.6; DGDPKIN-RXN)
   no enzyme is linked to this step in the database

Genes (2): THHALV10018309M.G, THHALV10014606M.G
